gondoate biosynthesis (anaerobic) in Pleurocladia lacustris
Subsystem of phaeogem Pleurocladia lacustris, a genome-scale metabolic model of Pleurocladia lacustris. It holds 4 reactions and 46 genes.

reaction | equation | compartment | EC | gene rule | PMID
RXN-16629 | an oleoyl-[acp] + a malonyl-[acp] + H+ → an (11Z)-3-oxo-icos-11-enoyl-[acp] + a soluble [acyl-carrier protein] + CO2 | cytosol | - | (P_lacustris_contig264_7906_1 and P_lacustris_contig264_7907_1 and P_lacustris_contig285_8285_1) or (P_lacustris_contig38_9719_1) or (P_lacustris_contig9_15473_1) or (P_lacustris_contig285_8286_1) or (P_lacustris_contig927_15696_1) or (P_lacustris_contig285_8285_1) or (P_lacustris_contig1183_1393_1) or (P_lacustris_contig264_7907_1) or (P_lacustris_contig264_7906_1) or (P_lacustris_contig264_7906_1 and P_lacustris_contig264_7907_1) | -
RXN-16630 | an (11Z)-3-oxo-icos-11-enoyl-[acp] + NADPH + H+ → a (3R,11Z)-3-hydroxy-icos-11-enoyl-[acp] + NADP+ | cytosol | - | (P_lacustris_contig175_4643_1) or (P_lacustris_contig1603_3922_1) or (P_lacustris_contig1567_3716_1) or (P_lacustris_contig291_8398_1) or (P_lacustris_contig221_6568_1) or (P_lacustris_contig869_15161_1) or (P_lacustris_contig96_15950_1) or (P_lacustris_contig196_5531_1) or (P_lacustris_contig175_4642_1) or (P_lacustris_contig175_4642_1 and P_lacustris_contig175_4643_1) or (P_lacustris_contig206_5990_1) or (P_lacustris_contig1603_3922_1 and P_lacustris_contig53_11693_1) | -
RXN-16631 | a (3R,11Z)-3-hydroxy-icos-11-enoyl-[acp] → a (2E,11Z)-icosa-2,11-dienoyl-[acp] + H2O | cytosol | - | (predicted_S_latissima_F_contig394_11017_1_vs_P-lacustris_contig366) or (predicted_Ecto_sp9_F_contig2858_7908_1_vs_P-lacustris_contig366) or (predicted_Ecto_sp6_S_contig16_4422_1_vs_P-lacustris_contig366) or (predicted_Ecto_sp13_S_contig3262_11029_1_vs_P-lacustris_contig366) or (predicted_F_serratus_M_contig326_10484_1_vs_P-lacustris_contig366) or (predicted_Ecto_sp1_M_contig1540_3030_1_vs_P-lacustris_contig366) or (predicted_E_fasciculatus_M_contig39_11955_1_vs_P-lacustris_contig366) or (predicted_EsuBft501_10_vs_P-lacustris_contig366) or (predicted_gene_172783_vs_P-lacustris_contig366) or (predicted_A_nodosum_M_contig69_70_1_vs_P-lacustris_contig366) or (predicted_D_dudresnayi_contig2173_9308_1_vs_P-lacustris_contig366) or (predicted_Ecto_sp3_F_contig2813_8382_1_vs_P-lacustris_contig366) or (predicted_P_littoralis_Contig116_20_1_vs_P-lacustris_contig366) or (predicted_Ecto_sp5_F_contig3671_9235_1_vs_P-lacustris_contig366) or (predicted_H_paniculata_contig8360_16377_1_vs_P-lacustris_contig366) or (predicted_E_crouaniorum_2c_M_contig34_10417_1_vs_P-lacustris_contig366) or (predicted_S_fusiforme_g2674_t1_vs_P-lacustris_contig366) or (predicted_S_ischiensis_contig25_7880_1_vs_P-lacustris_contig366) or (predicted_C_okamuranus_09342_vs_P-lacustris_contig366) or (predicted_Ec_06_001380_1_vs_P-lacustris_contig366) or (predicted_C_tenellus_contig148_3_1_vs_P-lacustris_contig366) or (predicted_C_linearis_contig114_1592_1_vs_P-lacustris_contig366) or (predicted_M_clavaeformis_F_contig3994_12429_1_vs_P-lacustris_contig366) or (predicted_D_dichotoma_M_contig1250_1968_1_vs_P-lacustris_contig366) | -
RXN-16632 | a (2E,11Z)-icosa-2,11-dienoyl-[acp] + NADH + H+ → a gondoyl-[acp] + NAD+ | cytosol | - | (P_lacustris_contig506_11404_1) or (P_lacustris_contig1792_4821_1) or (P_lacustris_contig561_12063_1) | -